Nedd4
Organism: Mus musculus (translated from human by orthology)
Identifier: P46935
Protein name: E3 ubiquitin-protein ligase NEDD4

Regulation collected from pathway and interaction resources:
- Ube2l3 (Ubiquitin-conjugating enzyme E2 L3) activates Nedd4 [HINT, HPRD, SIGNOR; PMID 12890487, 17719543, 17996703, 18498246, 19240029, 20051513, 20086093, 21953697, 21986318, 23549616, 25292214, 26949039, 27182664, 28300060, 29263404, 30587574, 34833029, 9990509]
- Ndfip1 (NEDD4 family-interacting protein 1) activates Nedd4 [BioGRID, HINT, HPRD, SIGNOR; PMID 27173227, 31578285, 33961781, 11042109, 11748237, 26363003]
- Ndfip2 (NEDD4 family-interacting protein 2 (Fragment)) activates (majority of sources) or inhibits Nedd4 [BioGRID, HINT, HPRD, SIGNOR; PMID 15252135, 12796489, 17013377, 33961781, 12050153, 26363003]
- Grb10 (Growth factor receptor-bound protein 10) activates Nedd4 [HPRD, SignaLink3; PMID 10446181, 12697834, 23331499]
- Sgk1 (Serine/threonine-protein kinase Sgk1) acts on Nedd4 [BioGRID, HINT, HPRD, PhosphoPoint; PMID 11696533, 12729930]
- Anxa13 (Annexin A13) activates Nedd4 [HPRD, SIGNOR; PMID 10871286]
- Ap1g2 (AP-1 complex subunit gamma-like 2) activates Nedd4 [SIGNOR; PMID 18772139]
- Casp1 (Caspase-1) acts on Nedd4 [HPRD, HPRD-phos; PMID 9593687]
- Casp3 (Caspase-3) acts on Nedd4 [HPRD, HPRD-phos; PMID 9593687]
- Casp6 (Caspase-6) acts on Nedd4 [HPRD, HPRD-phos; PMID 9593687]
- Casp7 (Caspase-7) acts on Nedd4 [HPRD, HPRD-phos; PMID 9593687]
- Igf1r acts on Nedd4 [HPRD, PhosphoPoint; PMID 12697834]
- Src (Proto-oncogene tyrosine-protein kinase Src) activates Nedd4 [PhosphoSite, SIGNOR; PMID 25292214]
- Ar (Androgen receptor) induces transcription of Nedd4 [ExTRI, HTRIdb; PMID 18703514, 20610535]
- Sirt2 (NAD-dependent protein deacetylase sirtuin-2) represses transcription of Nedd4 [TRRUST; PMID 23175188]
- Phosphorylation at Tyr648 by Src [PhosphoSite]
- Binding partners, no direction known: Arrdc1 [HINT, Lit-BM-17; PMID 21191027, 33961781, 38270169, 26186194]; Arrdc3 [HINT, IntAct, LMPID, Lit-BM-17; PMID 23208550, 24379409, 33961781, 38270169, 23236378, 20559325]; Cd2bp2 [DOMINO, HINT, Lit-BM-17, SPIKE; PMID 15105431, 16000308]; Cftr [BioGRID, HINT, InnateDB; PMID 19617352, 29924966]; Dazap2 [HPRD, SPIKE; PMID 11342538, 16713569]; Entrep1 [HINT, IntAct; PMID 33961781, 35044719]; Erbb4 [HINT, InnateDB; PMID 17463226, 19193720]; Fgfr1 [HINT, IntAct, Lit-BM-17; PMID 21765395, 19953087, 25292214]; Gabarap [HINT, SPIKE; PMID 20562859, 29251248]; Gabarapl1 [HINT, HuRI, SPIKE; PMID 20562859, 29251248]; Gabarapl2 [HINT, HuRI, SPIKE; PMID 20562859, 29251248]; Hgs [HPRD, SPIKE; PMID 12230472, 16713569]; Ldlrad4 [HINT, IntAct; PMID 33961781, 35044719]; Litaf [BioGRID, HINT, HPRD, IntAct; PMID 27927196, 16118794, 33961781, 11042109]; Map1lc3a [HINT, SPIKE; PMID 20562859, 29251248]; Map1lc3b [ELM, HINT, IntAct; PMID 28470758, 20562859, 28085563, 29251248, 35044719]; Mlana [HINT, InnateDB; PMID 15703212, 20491914, 37219487]; Nedd4 [BioGRID, HINT, HPRD; PMID 28069708, 16055720, 16338389, 17426036, 17588522, 17719543, 17996703, 18287095, 23146885, 23287719, 24141722, 24379409, 25292214, 25438670, 26720344, 26949039, 28425671, 28470758, 28475870, 30254168, 30287686, 30587574, 31578285, 32334140, 36897111, 11717310]; Pmepa1 [BioGRID, HINT, HPRD, Lit-BM-17, SPIKE; PMID 34638419, 12907594, 28218281, 33961781, 36868334, 11042109, 16713569]; Prrg4 [BioGRID, HINT, IntAct; PMID 33037408, 23873930, 33961781, 35044719, 37219487]; Rnf11 [HINT, HPRD, IntAct, Lit-BM-17, SPIKE; PMID 20676133, 35044719, 11042109, 15231748, 19953087]; Rpl18a [HPRD, SPIKE; PMID 16169070]; Rps27a [DIP, SPIKE; PMID 25438670, 17719543]; Scamp3 [HINT, HPRD, Lit-BM-17; PMID 19158374, 35044719]; Scnn1a [BioGRID, DOMINO, HINT, HPRD, IntAct, Lit-BM-17, SPIKE; PMID 23665454, 28471472, 11359767, 10642508, 11244092, 12167593, 26685112, 10212229]; Scnn1b [BioGRID, DOMINO, HINT, HPRD, IntAct, Lit-BM-17, SPIKE; PMID 11323714, 11359767, 10642508, 11244092, 12167593, 21765395, 10212229, 39009827, 19953087, 20237237]; Smad1 [BioGRID, Lit-BM-17, SPIKE; PMID 21308777, 15231748]; Smad3 [HINT, HuRI; PMID 21685363, 37219487]; Smo [BioGRID, Lit-BM-17; PMID 23106887]; Smurf2 [DIP, HINT; PMID 25438670, 33961781]
- Binding partners, no direction known: Tp73 [HINT, HPRD, IntAct, SPIKE; PMID 15678106, 35044719, 37219487]; Ubc [DIP, HINT, Lit-BM-17; PMID 25438670, 17013377, 17719543, 19343052, 21399620, 23644597, 26371805, 26949039, 29964046]; Ube2d2 [HINT, HPRD; PMID 16701206, 17013377, 18632619, 19193720, 23175188, 23603909, 24831002, 26263374, 26304770, 27557663, 29643511, 30287686, 33962630, 35167936, 36897111, 9182527, 9990509]; Ube2d3 [HINT, HPRD, Lit-BM-17; PMID 12230472, 12890487, 18498243, 21399620, 21813641, 23195959, 23460917, 23644597, 24141722, 24831002, 25216516, 25438670, 27917940, 32597834, 33962630, 36446968, 9990509]; Ube2e1 [HINT, HPRD; PMID 17013377, 18287095, 23603909, 24831002, 28300060, 33962630, 9990509]; Uvrag [HINT, IntAct; PMID 35044719, 37219487]; Wbp2 [HINT, HPRD; PMID 16055720, 26371805, 28470758, 31578285, 33961781, 36446968, 11042109]